# Pentose phosphate pathway - Azoarcus sp. DD4
KEGG pathway azr00030
Organism: Azoarcus sp. DD4 (Prokaryotes > Bacteria > Betaproteobacteria > Azoarcus)
The steps and any description are KEGG's general ones. This genome's genes are matched to them by orthology.
Class: Metabolism > Carbohydrate metabolism

The pentose phosphate pathway is a process of glucose turnover that produces NADPH as reducing equivalents and pentoses as essential parts of nucleotides. There are two different phases in the pathway. One is irreversible oxidative phase in which glucose-6P is converted to ribulose-5P by oxidative decarboxylation, and NADPH is generated. The other is reversible non-oxidative phase in which phosphorylated sugars are interconverted to generate xylulose-5P, ribulose-5P, and ribose-5P. Phosphoribosyl pyrophosphate (PRPP) formed from ribose-5P is an activated compound used in the biosynthesis of histidine and purine/pyrimidine nucleotides. This pathway map also shows the Entner-Doudoroff pathway where 6-P-gluconate is dehydrated and then cleaved into pyruvate and glyceraldehyde-3P.

[Entner-Doudoroff pathway, glucose-6P => glyceraldehyde-3P + pyruvate (module M00008, complete in this genome)]
1) beta-D-Glucose 6-phosphate => D-Glucono-1,5-lactone 6-phosphate. beta-D-Glucose 6-phosphate + NADP+ <=> D-Glucono-1,5-lactone 6-phosphate + NADPH + H+ (R02736, EC 1.1.1.363, 1.1.1.49). Catalysed by glucose-6-phosphate 1-dehydrogenase: zwf (CJ010_12005), zwf (CJ010_12060).
2) D-Glucono-1,5-lactone 6-phosphate => 6-Phospho-D-gluconate. D-Glucono-1,5-lactone 6-phosphate + H2O <=> 6-Phospho-D-gluconate (R02035, EC 3.1.1.31). Catalysed by 6-phosphogluconolactonase: pgl (CJ010_12010).
3) 6-Phospho-D-gluconate => 2-Dehydro-3-deoxy-6-phospho-D-gluconate. 6-Phospho-D-gluconate <=> 2-Dehydro-3-deoxy-6-phospho-D-gluconate + H2O (R02036, EC 4.2.1.12). Catalysed by phosphogluconate dehydratase: CJ010_12000.
4) 2-Dehydro-3-deoxy-6-phospho-D-gluconate <=> D-Glyceraldehyde 3-phosphate + Pyruvate (R05605, EC 4.1.2.14). Catalysed by 2-dehydro-3-deoxyphosphogluconate aldolase / (4S)-4-hydroxy-2-oxoglutarate aldolase: CJ010_11995.

[Pentose phosphate pathway (Pentose phosphate cycle) (module M00004, partly present)]
1) beta-D-Glucose 6-phosphate => D-Glucono-1,5-lactone 6-phosphate. Reaction R02736 (zwf), as in step 1 of module M00008. Alternatively: beta-D-Glucose 6-phosphate + NAD+ <=> D-Glucono-1,5-lactone 6-phosphate + NADH + H+ (R10907, EC 1.1.1.363). Catalysed by glucose-6-phosphate 1-dehydrogenase: zwf.
2) D-Glucono-1,5-lactone 6-phosphate => 6-Phospho-D-gluconate. Reaction R02035 (pgl), as in step 2 of module M00008.
3) 6-Phospho-D-gluconate => D-Ribulose 5-phosphate. Reaction R01528 or R10221. No gene is listed for this step.
4) D-Ribulose 5-phosphate <=> D-Xylulose 5-phosphate (R01529, EC 5.1.3.1). Catalysed by ribulose-phosphate 3-epimerase: CJ010_20345.
5) From the product of step 3: D-Ribulose 5-phosphate <=> D-Ribose 5-phosphate. D-Ribose 5-phosphate <=> D-Ribulose 5-phosphate (R01056, EC 5.3.1.6). Catalysed by ribose 5-phosphate isomerase A: CJ010_17720.
6) D-Ribose 5-phosphate + D-Xylulose 5-phosphate <=> Sedoheptulose 7-phosphate + D-Glyceraldehyde 3-phosphate. Sedoheptulose 7-phosphate + D-Glyceraldehyde 3-phosphate <=> D-Ribose 5-phosphate + D-Xylulose 5-phosphate (R01641, EC 2.2.1.1). Catalysed by transketolase: tkt (CJ010_17770).
7) Sedoheptulose 7-phosphate + D-Glyceraldehyde 3-phosphate <=> D-Erythrose 4-phosphate + D-Fructose 6-phosphate. Reaction R08575. No gene is listed for this step.
8) D-Erythrose 4-phosphate + D-Xylulose 5-phosphate <=> D-Fructose 6-phosphate + D-Glyceraldehyde 3-phosphate. D-Fructose 6-phosphate + D-Glyceraldehyde 3-phosphate <=> D-Erythrose 4-phosphate + D-Xylulose 5-phosphate (R01067, EC 2.2.1.1). Catalysed by transketolase: tkt.
9) D-Fructose 6-phosphate <=> alpha-D-Glucose 6-phosphate. alpha-D-Glucose 6-phosphate <=> D-Fructose 6-phosphate (R13199, EC 5.3.1.9). Catalysed by glucose-6-phosphate isomerase: CJ010_12020.
10) alpha-D-Glucose 6-phosphate <=> beta-D-Glucose 6-phosphate (R02739, EC 5.3.1.9). Catalysed by glucose-6-phosphate isomerase: CJ010_12020.

[Formaldehyde assimilation, ribulose monophosphate pathway (module M00345, partly present)]
1) D-Ribulose 5-phosphate + Formaldehyde <=> D-arabino-Hex-3-ulose 6-phosphate. Reaction R05338. No gene is listed for this step.
2) D-arabino-Hex-3-ulose 6-phosphate <=> D-Fructose 6-phosphate. Reaction R05339. No gene is listed for this step.
3) D-Fructose 6-phosphate => D-Fructose 1,6-bisphosphate. ATP + D-Fructose 6-phosphate <=> ADP + D-Fructose 1,6-bisphosphate (R00756, EC 2.7.1.11). Catalysed by ATP-dependent phosphofructokinase / diphosphate-dependent phosphofructokinase: CJ010_09115.
4) D-Fructose 1,6-bisphosphate <=> D-Glyceraldehyde 3-phosphate. D-Fructose 1,6-bisphosphate <=> Glycerone phosphate + D-Glyceraldehyde 3-phosphate (R01068, EC 4.1.2.13). Catalysed by fructose-bisphosphate aldolase, class II: CJ010_17805.

[Further reactions]
D-Ribose 5-phosphate <=> 5-Phospho-alpha-D-ribose 1-diphosphate. ATP + D-Ribose 5-phosphate <=> AMP + 5-Phospho-alpha-D-ribose 1-diphosphate (R01049, EC 2.7.6.1). Catalysed by ribose-phosphate pyrophosphokinase: CJ010_04675.
D-Glyceraldehyde => D-Glycerate. D-Glyceraldehyde + H2O + Oxidized ferredoxin <=> D-Glycerate + H+ + Reduced ferredoxin (R08571, EC 1.2.7.5). Catalysed by aldehyde:ferredoxin oxidoreductase: CJ010_18310.
D-Glyceraldehyde 3-phosphate => 3-Phospho-D-glycerate. D-Glyceraldehyde 3-phosphate + NADP+ + H2O <=> 3-Phospho-D-glycerate + NADPH + H+ (R01058, EC 1.2.1.9). Catalysed by glyceraldehyde-3-phosphate dehydrogenase (NADP+): CJ010_11980.
D-Fructose 6-phosphate <=> D-Fructose 1,6-bisphosphate. Diphosphate + D-Fructose 6-phosphate <=> Orthophosphate + D-Fructose 1,6-bisphosphate (R00764, EC 2.7.1.90). Catalysed by ATP-dependent phosphofructokinase / diphosphate-dependent phosphofructokinase: CJ010_09115.
D-Fructose 1,6-bisphosphate => D-Fructose 6-phosphate. D-Fructose 1,6-bisphosphate + H2O <=> D-Fructose 6-phosphate + Orthophosphate (R00762, EC 3.1.3.11). Catalysed by fructose-1,6-bisphosphatase I: CJ010_05785.
alpha-D-Glucose 6-phosphate <=> beta-D-Fructose 6-phosphate (R02740, EC 5.3.1.9). Catalysed by glucose-6-phosphate isomerase: CJ010_12020.
D-Glycerate => 2-Phospho-D-glycerate. D-Glycerate + ATP <=> 2-Phospho-D-glycerate + ADP (R08572, EC 2.7.1.165). Catalysed by glycerate 2-kinase: CJ010_07020.
D-Glucono-1,5-lactone => D-Gluconic acid. D-Glucono-1,5-lactone + H2O <=> D-Gluconic acid (R01519, EC 3.1.1.17). Catalysed by gluconolactonase: CJ010_11280.
alpha-D-Ribose 1-phosphate <=> D-Ribose 5-phosphate (R01057, EC 5.4.2.2). Catalysed by phosphomannomutase / phosphoglucomutase: CJ010_17480.
beta-D-Glucose <=> D-Glucono-1,5-lactone. beta-D-Glucose + NAD+ <=> D-Glucono-1,5-lactone + NADH + H+ (R01520, EC 1.1.1.47). Catalysed by glucose 1-dehydrogenase: CJ010_15945.
beta-D-Glucose <=> D-Glucono-1,5-lactone. beta-D-Glucose + NADP+ <=> D-Glucono-1,5-lactone + NADPH + H+ (R01521, EC 1.1.1.47). Catalysed by glucose 1-dehydrogenase: CJ010_15945.

[Compounds on the reference map, across all species]
Pyruvate; D-Glucose; D-Fructose 6-phosphate; D-Ribose 5-phosphate; D-Glyceraldehyde 3-phosphate; 5-Phospho-alpha-D-ribose 1-diphosphate; D-Ribose; 3-Phospho-D-glycerate; D-Glucono-1,5-lactone; D-Ribulose 5-phosphate; 2-Dehydro-3-deoxy-D-gluconate; beta-D-Glucose; D-Xylulose 5-phosphate; D-Gluconic acid; D-Glycerate; D-Erythrose 4-phosphate; 6-Phospho-D-gluconate; D-Fructose 1,6-bisphosphate; D-Glyceraldehyde; alpha-D-Ribose 1-phosphate; 2-Phospho-D-glycerate; alpha-D-Glucose 6-phosphate; 2-Deoxy-D-ribose 1-phosphate; 2-Deoxy-D-ribose 5-phosphate; D-Ribose 1,5-bisphosphate; beta-D-Glucose 6-phosphate; D-Ribulose 1,5-bisphosphate; 6-Phospho-2-dehydro-D-gluconate; D-Glucono-1,5-lactone 6-phosphate; Deoxyribose; Sedoheptulose; 2-Amino-2-deoxy-D-gluconate; 2-Dehydro-3-deoxy-6-phospho-D-gluconate; Sedoheptulose 7-phosphate; D-arabino-Hex-3-ulose 6-phosphate; 2-Keto-D-gluconic acid; D-Glucosaminate-6-phosphate

[Modules complete in this genome]
PRPP biosynthesis, ribose-5P => PRPP (M00005)
Entner-Doudoroff pathway, glucose-6P => glyceraldehyde-3P + pyruvate (M00008)

[Related pathways]
Glycolysis / Gluconeogenesis; Pentose and glucuronate interconversions; Galactose metabolism; Purine metabolism; Pyrimidine metabolism; Histidine metabolism; Glyoxylate and dicarboxylate metabolism; Vitamin B6 metabolism
